Organism: Glycine max
Source: MapMan bin assignment (MapMan store resource 533)

Genes assigned to this bin (2):
- LOC100776065 (glycoprotein 3-alpha-L-fucosyltransferase A)
- LOC100792811 (glycoprotein 3-alpha-L-fucosyltransferase A)

MapMan bin: Protein modification > glycosylation > N-linked glycosylation > complex N-glycan maturation > alpha-1,3-fucosyltransferase
Identifier: 18.1.1.6.8
Parent bin: Protein modification > glycosylation > N-linked glycosylation > complex N-glycan maturation
